phospholipases

Organism: Kalanchoe fedtschenkoi
Source: KfedtschenkoiCyc enzyme list, placed on PMN pathways by enzyme name (computationally predicted pathway/genome database)

Identifier: LIPASYN-PWY
Synonyms: phospholipase pathway
Pathway class: Fatty Acid and Lipid Degradation; Metabolic Clusters
Evidence in the reference record: computational

Summary (from the reference record of this pathway):
Phospholipases hydrolyze phospholipids, and are ubiquitous in all organisms. In plants, at least four types of phospholipases have been reported including phospholipase A1 (PLA1), phospholipase A2 (PLA2), phospholipase C (PLC), and phospholipase D (PLD). PLAs are directly implicated in the removal of unusual fatty acids from phospholipids for their integration into triacylglycerol. PLAs are also involved in plant signal transduction, such as responding to auxin stimulation of growth, pathogen and elicitor (reviewed in[PMID 15130548]). PLCs hydrolyze phosphotidylinositol 4,5-bisphosphate (PIP2) to inositol 1,4,5-triphosphate and diacylglycerol, and are thus important in secondary messenger pathways[PMID 11377433]. Broad physiological activities have been postulated for PLDs, including plant responses to abscisic acid, ethylene, wounding, pathogen elicitation, seed germination, water loss, and nodulation[PMID 11706190]. PLA1 and PLA2 specifically hydrolyze the sn-1 and sn-2 acyl ester bond of phospholipids, respectively. In addition to PLA, phospholipase B (PLB) sequentially removes both sn-1 and sn-2 acyl groups of phospholipids.

Reactions in order:
1. a 1-phosphatidyl-1D-myo-inositol 4,5-bisphosphate + H2O => a 1,2-diacyl-sn-glycerol + D-myo-inositol (1,4,5)-trisphosphate + H+ (EC 3.1.4.11; 3.1.4.11-RXN)
   enzyme: 1-phosphatidylinositol-4,5-bisphosphate phosphodiesterase, encoded by Kaladp0053s0444, Kaladp0055s0228, Kaladp0020s0064, Kaladp0024s0346, Kaladp0024s0349, Kaladp0037s0165, Kaladp0037s0166, Kaladp0059s0034, Kaladp0045s0205
2. a phosphatidylcholine + H2O => phosphocholine + a 1,2-diacyl-sn-glycerol + H+ (EC 3.1.4.3; PHOSPHOLIPASE-C-RXN)
   enzyme: phosphatidylcholine phosphohydrolase, encoded by Kaladp0036s0260, Kaladp0606s0015, Kaladp0019s0138, Kaladp0006s0051, Kaladp0081s0366, Kaladp0103s0026, Kaladp0037s0335
3. a phosphatidylcholine + H2O => a 1-lysophosphatidylcholine + a fatty acid + H+ (EC 3.1.1.32; PHOSPHOLIPASE-A1-RXN)
   enzyme: phospholipase A1, encoded by Kaladp1129s0032, Kaladp0073s0106, Kaladp0010s0039, Kaladp0076s0264, Kaladp0008s0820, Kaladp0063s0005, Kaladp0009s0039, Kaladp0043s0154, Kaladp0016s0174, Kaladp0011s0360, Kaladp0011s0721, Kaladp0011s0046, Kaladp0055s0467, Kaladp0081s0030, Kaladp0034s0064, Kaladp0078s0004, Kaladp0050s0148, Kaladp0039s0316, Kaladp0071s0352, Kaladp0061s0103
4. a phosphatidylcholine + H2O => a 2-lysophosphatidylcholine + a fatty acid + H+ (EC 3.1.1.4; PHOSPHOLIPASE-A2-RXN)
   enzyme: phosphatidylcholine sn-2 acylhydrolase, encoded by Kaladp0791s0001, Kaladp0158s0002, Kaladp0606s0014, Kaladp0009s0039, Kaladp0011s1190, Kaladp0011s0046, Kaladp0020s0212, Kaladp0094s0133, Kaladp0081s0230, Kaladp0099s0102, Kaladp0066s0072, Kaladp0071s0352, Kaladp0060s0162, Kaladp0002s0057, Kaladp0012s0056, Kaladp0085s0067
5. a phosphatidylcholine + H2O => a phosphatidate + choline + H+ (EC 3.1.4.4; PHOSCHOL-RXN)
   enzyme: phosphatidylcholine cholineesterase, encoded by Kaladp0036s0152, Kaladp0008s0060, Kaladp1182s0005, Kaladp0016s0116, Kaladp0084s0025, Kaladp0084s0099, Kaladp0011s0101, Kaladp0055s0445, Kaladp0055s0446, Kaladp0022s0046, Kaladp0081s0322, Kaladp0095s0660, Kaladp0069s0049, Kaladp0050s0202, Kaladp1324s0001, Kaladp0037s0351, Kaladp0845s0001, Kaladp0064s0004, Kaladp0092s0189, Kaladp0032s0283, Kaladp0032s0261, Kaladp0001s0038

Genes (71): Kaladp0053s0444, Kaladp0055s0228, Kaladp0020s0064, Kaladp0024s0346, Kaladp0024s0349, Kaladp0037s0165, Kaladp0037s0166, Kaladp0059s0034, Kaladp0045s0205, Kaladp0036s0260, Kaladp0606s0015, Kaladp0019s0138, Kaladp0006s0051, Kaladp0081s0366, Kaladp0103s0026, Kaladp0037s0335, Kaladp1129s0032, Kaladp0073s0106, Kaladp0010s0039, Kaladp0076s0264, Kaladp0008s0820, Kaladp0063s0005, Kaladp0009s0039, Kaladp0043s0154, Kaladp0016s0174, Kaladp0011s0360, Kaladp0011s0721, Kaladp0011s0046, Kaladp0055s0467, Kaladp0081s0030, Kaladp0034s0064, Kaladp0078s0004, Kaladp0050s0148, Kaladp0039s0316, Kaladp0071s0352, Kaladp0061s0103, Kaladp0791s0001, Kaladp0158s0002, Kaladp0606s0014, Kaladp0011s1190, Kaladp0020s0212, Kaladp0094s0133, Kaladp0081s0230, Kaladp0099s0102, Kaladp0066s0072, Kaladp0060s0162, Kaladp0002s0057, Kaladp0012s0056, Kaladp0085s0067, Kaladp0036s0152, Kaladp0008s0060, Kaladp1182s0005, Kaladp0016s0116, Kaladp0084s0025, Kaladp0084s0099, Kaladp0011s0101, Kaladp0055s0445, Kaladp0055s0446, Kaladp0022s0046, Kaladp0081s0322, Kaladp0095s0660, Kaladp0069s0049, Kaladp0050s0202, Kaladp1324s0001, Kaladp0037s0351, Kaladp0845s0001, Kaladp0064s0004, Kaladp0092s0189, Kaladp0032s0283, Kaladp0032s0261, Kaladp0001s0038
